Organism: Mixia osmundae IAM 14324. Proteins placed by automatic annotation (unreviewed entries).

Other members. Genes: Mo02311 (E5Q_02311, G7DYJ5)

Pathway: 7,8-dihydroneopterin triphosphate biosynthesis (cofactor biosynthesis) in Mixia osmundae IAM 14324.
